Pathway: Homologous recombination - Neorhizobium sp. SOG26
KEGG pathway neo03440
Organism: Neorhizobium sp. SOG26 (Prokaryotes > Bacteria > Alphaproteobacteria > Neorhizobium)
Projected from a reference pathway through KEGG orthologs, so not all of it need apply to this organism.
Class: Genetic Information Processing > Replication and repair

Genes
* recJ (CYG48_06205): single-stranded-DNA-specific exonuclease RecJ [K07462; EC 3.1.-.-]
* CYG48_07080: single-stranded DNA-binding protein [K03111]
* CYG48_15880: DNA replication/repair protein RecF [K03629]
* CYG48_03450: DNA repair protein RecO [K03584]
* CYG48_15785: recombination protein RecR [K06187]
* recA (CYG48_06715): recombinase RecA [K03553]
* CYG48_15955: DNA polymerase I [K02335; EC 2.7.7.7]
* CYG48_10650: Holliday junction branch migration protein RuvA [K03550]
* CYG48_10645: Holliday junction branch migration DNA helicase RuvB [K03551; EC 5.6.2.4]
* CYG48_10665: crossover junction endodeoxyribonuclease RuvC [K01159; EC 3.1.21.10]
* CYG48_07015: ATP-dependent DNA helicase RecG [K03655; EC 5.6.2.4]
* CYG48_04560: DNA polymerase III subunit alpha [K02337; EC 2.7.7.7]
* dnaN (CYG48_12705): DNA polymerase III subunit beta [K02338; EC 2.7.7.7]
* CYG48_16470: DNA polymerase III subunit beta [K02338; EC 2.7.7.7]
* CYG48_15815: DNA polymerase III subunit gamma/tau [K02343; EC 2.7.7.7]
* CYG48_14980: DNA polymerase III subunit delta [K02340; EC 2.7.7.7]
* CYG48_07165: DNA polymerase III subunit delta' [K02341; EC 2.7.7.7]
* CYG48_08350: DNA polymerase III subunit epsilon [K02342; EC 2.7.7.7]
* CYG48_15045: DNA polymerase III subunit epsilon [K02342; EC 2.7.7.7]
* CYG48_16760: DNA polymerase III subunit epsilon [K02342; EC 2.7.7.7]
* CYG48_03825: DNA polymerase III subunit chi [K02339; EC 2.7.7.7]
* CYG48_13555: primosomal protein N' [K04066; EC 5.6.2.4]
